Aminoacyl-tRNA biosynthesis - Methanothermobacter sp. THM-1
KEGG pathway mthm00970
Organism: Methanothermobacter sp. THM-1 (Prokaryotes > Archaea > Methanobacteriota > Methanothermobacter)
Genes are placed on KEGG's reference pathway by orthology. The organism may not use every step.
Class: Genetic Information Processing > Translation

Reactions
  L-Tyrosine => L-Tyrosyl-tRNA(Tyr). ATP + L-Tyrosine + tRNA(Tyr) <=> AMP + Diphosphate + L-Tyrosyl-tRNA(Tyr) (R02918, EC 6.1.1.1). Catalysed by tyrosyl-tRNA synthetase: FZP57_01430.
  L-Alanine => L-Alanyl-tRNA. ATP + L-Alanine + tRNA(Ala) <=> AMP + Diphosphate + L-Alanyl-tRNA (R03038, EC 6.1.1.7). Catalysed by alanyl-tRNA synthetase: alaS (FZP57_00995).
  L-Arginine => L-Arginyl-tRNA(Arg). ATP + L-Arginine + tRNA(Arg) <=> AMP + Diphosphate + L-Arginyl-tRNA(Arg) (R03646, EC 6.1.1.19). Catalysed by arginyl-tRNA synthetase: FZP57_08945.
  L-Aspartate => L-Aspartyl-tRNA(Asn). ATP + L-Aspartate + tRNA(Asn) <=> AMP + Diphosphate + L-Aspartyl-tRNA(Asn) (R03647, EC 6.1.1.23). Catalysed by nondiscriminating aspartyl-tRNA synthetase: aspS (FZP57_03035).
  L-Asparaginyl-tRNA(Asn) => L-Aspartyl-tRNA(Asn). L-Asparaginyl-tRNA(Asn) + L-Glutamate + Orthophosphate + ADP <=> L-Aspartyl-tRNA(Asn) + L-Glutamine + ATP + H2O (R04212, EC 6.3.5.6). Catalysed by aspartyl-tRNA(Asn)/glutamyl-tRNA(Gln) amidotransferase subunit A: gatA (FZP57_00130); aspartyl-tRNA(Asn)/glutamyl-tRNA(Gln) amidotransferase subunit B: gatB (FZP57_08170); aspartyl-tRNA(Asn)/glutamyl-tRNA(Gln) amidotransferase subunit C: gatC (FZP57_03825).
  Glutaminyl-tRNA => L-Glutamyl-tRNA(Gln). Glutaminyl-tRNA + L-Glutamate + Orthophosphate + ADP <=> L-Glutamyl-tRNA(Gln) + L-Glutamine + ATP + H2O (R03905, EC 6.3.5.7). Catalysed by aspartyl-tRNA(Asn)/glutamyl-tRNA(Gln) amidotransferase subunit A: gatA; aspartyl-tRNA(Asn)/glutamyl-tRNA(Gln) amidotransferase subunit B: gatB; aspartyl-tRNA(Asn)/glutamyl-tRNA(Gln) amidotransferase subunit C: gatC; glutamyl-tRNA(Gln) amidotransferase subunit E: gatE (FZP57_05140); glutamyl-tRNA(Gln) amidotransferase subunit D: gatD (FZP57_05135).
  Glycine => Glycyl-tRNA(Gly). ATP + Glycine + tRNA(Gly) <=> AMP + Diphosphate + Glycyl-tRNA(Gly) (R03654, EC 6.1.1.14). Catalysed by glycyl-tRNA synthetase: glyS (FZP57_01760).
  L-Histidine => L-Histidyl-tRNA(His). ATP + L-Histidine + tRNA(His) <=> AMP + Diphosphate + L-Histidyl-tRNA(His) (R03655, EC 6.1.1.21). Catalysed by histidyl-tRNA synthetase: FZP57_03125.
  L-Isoleucine => L-Isoleucyl-tRNA(Ile). ATP + L-Isoleucine + tRNA(Ile) <=> AMP + Diphosphate + L-Isoleucyl-tRNA(Ile) (R03656, EC 6.1.1.5). Catalysed by isoleucyl-tRNA synthetase: FZP57_08595.
  L-Leucine => L-Leucyl-tRNA. ATP + L-Leucine + tRNA(Leu) <=> AMP + Diphosphate + L-Leucyl-tRNA (R03657, EC 6.1.1.4). Catalysed by leucyl-tRNA synthetase: leuS (FZP57_00185).
  L-Lysine => L-Lysyl-tRNA. ATP + L-Lysine + tRNA(Lys) <=> AMP + Diphosphate + L-Lysyl-tRNA (R03658, EC 6.1.1.6). Catalysed by lysyl-tRNA synthetase, class I: FZP57_00350.
  L-Methionine => L-Methionyl-tRNA. ATP + L-Methionine + tRNA(Met) <=> AMP + Diphosphate + L-Methionyl-tRNA (R03659, EC 6.1.1.10). Catalysed by methionyl-tRNA synthetase: metG (FZP57_04550).
  L-Phenylalanine => L-Phenylalanyl-tRNA(Phe). ATP + L-Phenylalanine + tRNA(Phe) <=> AMP + Diphosphate + L-Phenylalanyl-tRNA(Phe) (R03660, EC 6.1.1.20). Catalysed by phenylalanyl-tRNA synthetase alpha chain: FZP57_05295; phenylalanyl-tRNA synthetase beta chain: FZP57_05435.
  L-Proline => L-Prolyl-tRNA(Pro). ATP + L-Proline + tRNA(Pro) <=> AMP + Diphosphate + L-Prolyl-tRNA(Pro) (R03661, EC 6.1.1.15). Catalysed by prolyl-tRNA synthetase: proS (FZP57_04675).
  L-Serine => L-Seryl-tRNA(Ser). ATP + L-Serine + tRNA(Ser) <=> AMP + Diphosphate + L-Seryl-tRNA(Ser) (R03662, EC 6.1.1.11). Catalysed by seryl-tRNA synthetase: serS (FZP57_07240).
  L-Threonine => L-Threonyl-tRNA(Thr). ATP + L-Threonine + tRNA(Thr) <=> AMP + Diphosphate + L-Threonyl-tRNA(Thr) (R03663, EC 6.1.1.3). Catalysed by threonyl-tRNA synthetase: FZP57_08980.
  L-Tryptophan => L-Tryptophanyl-tRNA(Trp). ATP + L-Tryptophan + tRNA(Trp) <=> AMP + Diphosphate + L-Tryptophanyl-tRNA(Trp) (R03664, EC 6.1.1.2). Catalysed by tryptophanyl-tRNA synthetase: FZP57_03160.
  L-Valine => L-Valyl-tRNA(Val). ATP + L-Valine + tRNA(Val) <=> AMP + Diphosphate + L-Valyl-tRNA(Val) (R03665, EC 6.1.1.9). Catalysed by valyl-tRNA synthetase: FZP57_05420.
  L-Aspartate => L-Aspartyl-tRNA(Asp). tRNA(Asp) + L-Aspartate + ATP <=> L-Aspartyl-tRNA(Asp) + Diphosphate + AMP (R05577, EC 6.1.1.23). Catalysed by nondiscriminating aspartyl-tRNA synthetase: aspS.
  L-Glutamate => L-Glutamyl-tRNA(Glu). tRNA(Glu) + L-Glutamate + ATP <=> L-Glutamyl-tRNA(Glu) + Diphosphate + AMP (R05578, EC 6.1.1.17). Catalysed by glutamyl-tRNA synthetase: gltX (FZP57_02395).
  L-Serine => L-Seryl-tRNA(Sec). ATP + L-Serine + tRNA(Sec) <=> AMP + Diphosphate + L-Seryl-tRNA(Sec) (R08218, EC 6.1.1.11). Catalysed by seryl-tRNA synthetase: serS.
  L-Seryl-tRNA(Sec) => L-Selenocysteinyl-tRNA(Sec). L-Seryl-tRNA(Sec) + Selenophosphoric acid <=> L-Selenocysteinyl-tRNA(Sec) + Orthophosphate (R08219, EC 2.9.1.1). Catalysed by L-seryl-tRNA(Ser) seleniumtransferase: FZP57_02115.
  O-Phospho-L-serine => O-Phosphoseryl-tRNA(Cys). O-Phospho-L-serine + tRNA(Cys) + ATP <=> O-Phosphoseryl-tRNA(Cys) + Diphosphate + AMP (R08576, EC 6.1.1.27). Catalysed by O-phosphoseryl-tRNA synthetase: sepS (FZP57_00155).
  O-Phosphoseryl-tRNA(Cys) => L-Cysteinyl-tRNA(Cys). O-Phosphoseryl-tRNA(Cys) + Hydrogen sulfide <=> L-Cysteinyl-tRNA(Cys) + Orthophosphate (R08577, EC 2.5.1.73). Catalysed by Sep-tRNA:Cys-tRNA synthetase: pscS (FZP57_06960).

Other genes on the map
  FZP57_05485: tRNA-Ala [K14218]
  FZP57_01355: tRNA-Ala [K14218]
  FZP57_01975: tRNA-Ala [K14218]
  FZP57_08285: tRNA-Arg [K14219]
  FZP57_08290: tRNA-Arg [K14219]
  FZP57_00270: tRNA-Arg [K14219]
  FZP57_08455: tRNA-Arg [K14219]
  FZP57_08155: tRNA-Asn [K14220]
  FZP57_06850: tRNA-Asp [K14221]
  FZP57_08120: tRNA-Cys [K14222]
  FZP57_06375: tRNA-Gln [K14223]
  FZP57_06370: tRNA-Gln [K14223]
  FZP57_08145: tRNA-Glu [K14224]
  FZP57_05540: tRNA-Gly [K14225]
  FZP57_05535: tRNA-Gly [K14225]
  FZP57_08135: tRNA-His [K14226]
  FZP57_00895: tRNA-Ile [K14227]
  FZP57_01185: tRNA-Leu [K14228]
  FZP57_08140: tRNA-Leu [K14228]
  FZP57_04820: tRNA-Leu [K14228]
  FZP57_06855: tRNA-Lys [K14229]
  FZP57_00490: tRNA-Met [K14230]
  FZP57_08150: tRNA-Ile [K14230]
  FZP57_08235: tRNA-Met [K14230]
  FZP57_05705: tRNA-Phe [K14231]
  FZP57_06840: tRNA-Pro [K14232]
  FZP57_06925: tRNA-Ser [K14233]
  FZP57_01965: tRNA-Ser [K14233]
  FZP57_02300: tRNA-Ser [K14233]
  FZP57_06930: tRNA-Ser [K14233]
  FZP57_06835: tRNA-Thr [K14234]
  FZP57_05335: tRNA-Thr [K14234]
  FZP57_01190: tRNA-Thr [K14234]
  FZP57_08115: tRNA-Trp [K14235]
  FZP57_06845: tRNA-Tyr [K14236]
  FZP57_08860: tRNA-Val [K14237]
  FZP57_05700: tRNA-Val [K14237]
  FZP57_08865: tRNA-Val [K14237]
